# Fatty acid biosynthesis - Allomuricauda ruestringensis
KEGG pathway mrs00061
Organism: Allomuricauda ruestringensis (Prokaryotes > Bacteria > Bacteroidota > Flagellimonas)
Genes are placed on KEGG's reference pathway by orthology. The organism may not use every step.
Class: Metabolism > Lipid metabolism

## Fatty acid biosynthesis, elongation (module M00083, complete in this genome)
1. Acetyl-[acyl-carrier protein] + Malonyl-[acyl-carrier protein] => Acetoacetyl-[acp]. Acetyl-[acyl-carrier protein] + Malonyl-[acyl-carrier protein] <=> Acetoacetyl-[acp] + CO2 + Acyl-carrier protein (R04355, EC 2.3.1.179). Catalysed by 3-oxoacyl-[acyl-carrier-protein] synthase II: Murru_1207.
2. Acetoacetyl-[acp] <=> (3R)-3-Hydroxybutanoyl-[acyl-carrier protein]. (3R)-3-Hydroxybutanoyl-[acyl-carrier protein] + NADP+ <=> Acetoacetyl-[acp] + NADPH + H+ (R04533, EC 1.1.1.100). Catalysed by 3-oxoacyl-[acyl-carrier protein] reductase: Murru_0702, Murru_1565, Murru_2949, Murru_3109.
3. (3R)-3-Hydroxybutanoyl-[acyl-carrier protein] <=> But-2-enoyl-[acyl-carrier protein]. (3R)-3-Hydroxybutanoyl-[acyl-carrier protein] <=> But-2-enoyl-[acyl-carrier protein] + H2O (R04428, EC 4.2.1.59). Catalysed by UDP-3-O-[3-hydroxymyristoyl] N-acetylglucosamine deacetylase / 3-hydroxyacyl-[acyl-carrier-protein] dehydratase: Murru_3104.
4. But-2-enoyl-[acyl-carrier protein] <=> Butyryl-[acp]. Butyryl-[acp] + NAD+ <=> But-2-enoyl-[acyl-carrier protein] + NADH + H+ (R04429, EC 1.3.1.9). Catalysed by enoyl-[acyl-carrier protein] reductase I: Murru_3458; enoyl-[acyl-carrier protein] reductase II: Murru_2364. Alternatively: Butyryl-[acp] + NADP+ <=> But-2-enoyl-[acyl-carrier protein] + NADPH + H+ (R04430, EC 1.3.1.10). Catalysed by enoyl-[acyl-carrier protein] reductase I: Murru_3458.
5. Butyryl-[acp] + Malonyl-[acyl-carrier protein] => 3-Oxohexanoyl-[acp]. Butyryl-[acp] + Malonyl-[acyl-carrier protein] <=> 3-Oxohexanoyl-[acp] + CO2 + Acyl-carrier protein (R04952, EC 2.3.1.179). Catalysed by 3-oxoacyl-[acyl-carrier-protein] synthase II: Murru_1207.
6. 3-Oxohexanoyl-[acp] <=> (3R)-3-Hydroxyhexanoyl-[acyl-carrier protein]. (3R)-3-Hydroxyhexanoyl-[acyl-carrier protein] + NADP+ <=> 3-Oxohexanoyl-[acp] + NADPH + H+ (R04953, EC 1.1.1.100). Catalysed by 3-oxoacyl-[acyl-carrier protein] reductase: Murru_0702, Murru_1565, Murru_2949, Murru_3109.
7. (3R)-3-Hydroxyhexanoyl-[acyl-carrier protein] <=> trans-Hex-2-enoyl-[acp]. (3R)-3-Hydroxyhexanoyl-[acyl-carrier protein] <=> trans-Hex-2-enoyl-[acp] + H2O (R04954, EC 4.2.1.59). Catalysed by UDP-3-O-[3-hydroxymyristoyl] N-acetylglucosamine deacetylase / 3-hydroxyacyl-[acyl-carrier-protein] dehydratase: Murru_3104.
8. trans-Hex-2-enoyl-[acp] <=> Hexanoyl-[acp]. Hexanoyl-[acp] + NAD+ <=> trans-Hex-2-enoyl-[acp] + NADH + H+ (R04955, EC 1.3.1.9). Catalysed by enoyl-[acyl-carrier protein] reductase I: Murru_3458; enoyl-[acyl-carrier protein] reductase II: Murru_2364. Alternatively: Hexanoyl-[acp] + NADP+ <=> trans-Hex-2-enoyl-[acp] + NADPH + H+ (R04956, EC 1.3.1.10). Catalysed by enoyl-[acyl-carrier protein] reductase I: Murru_3458.
9. Hexanoyl-[acp] + Malonyl-[acyl-carrier protein] => 3-Oxooctanoyl-[acp]. Hexanoyl-[acp] + Malonyl-[acyl-carrier protein] <=> 3-Oxooctanoyl-[acp] + CO2 + Acyl-carrier protein (R04957, EC 2.3.1.179). Catalysed by 3-oxoacyl-[acyl-carrier-protein] synthase II: Murru_1207.
10. 3-Oxooctanoyl-[acp] <=> (3R)-3-Hydroxyoctanoyl-[acyl-carrier protein]. (3R)-3-Hydroxyoctanoyl-[acyl-carrier protein] + NADP+ <=> 3-Oxooctanoyl-[acp] + NADPH + H+ (R04536, EC 1.1.1.100). Catalysed by 3-oxoacyl-[acyl-carrier protein] reductase: Murru_0702, Murru_1565, Murru_2949, Murru_3109.
11. (3R)-3-Hydroxyoctanoyl-[acyl-carrier protein] <=> trans-Oct-2-enoyl-[acp]. (3R)-3-Hydroxyoctanoyl-[acyl-carrier protein] <=> trans-Oct-2-enoyl-[acp] + H2O (R04537, EC 4.2.1.59). Catalysed by UDP-3-O-[3-hydroxymyristoyl] N-acetylglucosamine deacetylase / 3-hydroxyacyl-[acyl-carrier-protein] dehydratase: Murru_3104.
12. trans-Oct-2-enoyl-[acp] <=> Octanoyl-[acp]. Octanoyl-[acp] + NAD+ <=> trans-Oct-2-enoyl-[acp] + NADH + H+ (R04958, EC 1.3.1.9). Catalysed by enoyl-[acyl-carrier protein] reductase I: Murru_3458; enoyl-[acyl-carrier protein] reductase II: Murru_2364. Alternatively: Octanoyl-[acp] + NADP+ <=> trans-Oct-2-enoyl-[acp] + NADPH + H+ (R04959, EC 1.3.1.10). Catalysed by enoyl-[acyl-carrier protein] reductase I: Murru_3458.
13. Octanoyl-[acp] + Malonyl-[acyl-carrier protein] => 3-Oxodecanoyl-[acp]. Octanoyl-[acp] + Malonyl-[acyl-carrier protein] <=> 3-Oxodecanoyl-[acp] + CO2 + Acyl-carrier protein (R04960, EC 2.3.1.179). Catalysed by 3-oxoacyl-[acyl-carrier-protein] synthase II: Murru_1207.
14. 3-Oxodecanoyl-[acp] <=> (3R)-3-Hydroxydecanoyl-[acyl-carrier protein]. (3R)-3-Hydroxydecanoyl-[acyl-carrier protein] + NADP+ <=> 3-Oxodecanoyl-[acp] + NADPH (R04534, EC 1.1.1.100). Catalysed by 3-oxoacyl-[acyl-carrier protein] reductase: Murru_0702, Murru_1565, Murru_2949, Murru_3109.
15. (3R)-3-Hydroxydecanoyl-[acyl-carrier protein] <=> trans-Dec-2-enoyl-[acp]. (3R)-3-Hydroxydecanoyl-[acyl-carrier protein] <=> trans-Dec-2-enoyl-[acp] + H2O (R04535, EC 4.2.1.59). Catalysed by UDP-3-O-[3-hydroxymyristoyl] N-acetylglucosamine deacetylase / 3-hydroxyacyl-[acyl-carrier-protein] dehydratase: Murru_3104.
16. trans-Dec-2-enoyl-[acp] <=> Decanoyl-[acp]. Decanoyl-[acp] + NAD+ <=> trans-Dec-2-enoyl-[acp] + NADH + H+ (R04961, EC 1.3.1.9). Catalysed by enoyl-[acyl-carrier protein] reductase I: Murru_3458; enoyl-[acyl-carrier protein] reductase II: Murru_2364. Alternatively: Decanoyl-[acp] + NADP+ <=> trans-Dec-2-enoyl-[acp] + NADPH + H+ (R04962, EC 1.3.1.10). Catalysed by enoyl-[acyl-carrier protein] reductase I: Murru_3458.
17. Decanoyl-[acp] + Malonyl-[acyl-carrier protein] => 3-Oxododecanoyl-[acp]. Decanoyl-[acp] + Malonyl-[acyl-carrier protein] <=> 3-Oxododecanoyl-[acp] + CO2 + Acyl-carrier protein (R04963, EC 2.3.1.179). Catalysed by 3-oxoacyl-[acyl-carrier-protein] synthase II: Murru_1207.
18. 3-Oxododecanoyl-[acp] <=> (3R)-3-Hydroxydodecanoyl-[acyl-carrier protein]. (3R)-3-Hydroxydodecanoyl-[acyl-carrier protein] + NADP+ <=> 3-Oxododecanoyl-[acp] + NADPH + H+ (R04964, EC 1.1.1.100). Catalysed by 3-oxoacyl-[acyl-carrier protein] reductase: Murru_0702, Murru_1565, Murru_2949, Murru_3109.
19. (3R)-3-Hydroxydodecanoyl-[acyl-carrier protein] <=> trans-Dodec-2-enoyl-[acp]. (3R)-3-Hydroxydodecanoyl-[acyl-carrier protein] <=> trans-Dodec-2-enoyl-[acp] + H2O (R04965, EC 4.2.1.59). Catalysed by UDP-3-O-[3-hydroxymyristoyl] N-acetylglucosamine deacetylase / 3-hydroxyacyl-[acyl-carrier-protein] dehydratase: Murru_3104.
20. trans-Dodec-2-enoyl-[acp] <=> Dodecanoyl-[acyl-carrier protein]. Dodecanoyl-[acyl-carrier protein] + NAD+ <=> trans-Dodec-2-enoyl-[acp] + NADH + H+ (R04724, EC 1.3.1.9). Catalysed by enoyl-[acyl-carrier protein] reductase I: Murru_3458; enoyl-[acyl-carrier protein] reductase II: Murru_2364. Alternatively: Dodecanoyl-[acyl-carrier protein] + NADP+ <=> trans-Dodec-2-enoyl-[acp] + NADPH + H+ (R04725, EC 1.3.1.10). Catalysed by enoyl-[acyl-carrier protein] reductase I: Murru_3458.
21. Dodecanoyl-[acyl-carrier protein] + Malonyl-[acyl-carrier protein] => 3-Oxotetradecanoyl-[acp]. Dodecanoyl-[acyl-carrier protein] + Malonyl-[acyl-carrier protein] <=> 3-Oxotetradecanoyl-[acp] + CO2 + Acyl-carrier protein (R04726, EC 2.3.1.179). Catalysed by 3-oxoacyl-[acyl-carrier-protein] synthase II: Murru_1207.
22. 3-Oxotetradecanoyl-[acp] <=> (3R)-3-Hydroxytetradecanoyl-[acyl-carrier protein]. (3R)-3-Hydroxytetradecanoyl-[acyl-carrier protein] + NADP+ <=> 3-Oxotetradecanoyl-[acp] + NADPH + H+ (R04566, EC 1.1.1.100). Catalysed by 3-oxoacyl-[acyl-carrier protein] reductase: Murru_0702, Murru_1565, Murru_2949, Murru_3109.
23. (3R)-3-Hydroxytetradecanoyl-[acyl-carrier protein] <=> trans-Tetradec-2-enoyl-[acp]. (3R)-3-Hydroxytetradecanoyl-[acyl-carrier protein] <=> trans-Tetradec-2-enoyl-[acp] + H2O (R04568, EC 4.2.1.59). Catalysed by UDP-3-O-[3-hydroxymyristoyl] N-acetylglucosamine deacetylase / 3-hydroxyacyl-[acyl-carrier-protein] dehydratase: Murru_3104.
24. trans-Tetradec-2-enoyl-[acp] <=> Tetradecanoyl-[acp]. Tetradecanoyl-[acp] + NAD+ <=> trans-Tetradec-2-enoyl-[acp] + NADH + H+ (R04966, EC 1.3.1.9). Catalysed by enoyl-[acyl-carrier protein] reductase I: Murru_3458; enoyl-[acyl-carrier protein] reductase II: Murru_2364. Alternatively: Tetradecanoyl-[acp] + NADP+ <=> trans-Tetradec-2-enoyl-[acp] + NADPH + H+ (R04967, EC 1.3.1.10). Catalysed by enoyl-[acyl-carrier protein] reductase I: Murru_3458.
25. Tetradecanoyl-[acp] + Malonyl-[acyl-carrier protein] => 3-Oxohexadecanoyl-[acp]. Tetradecanoyl-[acp] + Malonyl-[acyl-carrier protein] <=> 3-Oxohexadecanoyl-[acp] + CO2 + Acyl-carrier protein (R04968, EC 2.3.1.179). Catalysed by 3-oxoacyl-[acyl-carrier-protein] synthase II: Murru_1207.
26. 3-Oxohexadecanoyl-[acp] <=> (3R)-3-Hydroxypalmitoyl-[acyl-carrier protein]. (3R)-3-Hydroxypalmitoyl-[acyl-carrier protein] + NADP+ <=> 3-Oxohexadecanoyl-[acp] + NADPH + H+ (R04543, EC 1.1.1.100). Catalysed by 3-oxoacyl-[acyl-carrier protein] reductase: Murru_0702, Murru_1565, Murru_2949, Murru_3109.
27. (3R)-3-Hydroxypalmitoyl-[acyl-carrier protein] <=> trans-Hexadec-2-enoyl-[acp]. (3R)-3-Hydroxypalmitoyl-[acyl-carrier protein] <=> trans-Hexadec-2-enoyl-[acp] + H2O (R04544, EC 4.2.1.59). Catalysed by UDP-3-O-[3-hydroxymyristoyl] N-acetylglucosamine deacetylase / 3-hydroxyacyl-[acyl-carrier-protein] dehydratase: Murru_3104.
28. trans-Hexadec-2-enoyl-[acp] <=> Hexadecanoyl-[acp]. Hexadecanoyl-[acp] + NAD+ <=> trans-Hexadec-2-enoyl-[acp] + NADH + H+ (R04969, EC 1.3.1.9). Catalysed by enoyl-[acyl-carrier protein] reductase I: Murru_3458; enoyl-[acyl-carrier protein] reductase II: Murru_2364. Alternatively: Hexadecanoyl-[acp] + NADP+ <=> trans-Hexadec-2-enoyl-[acp] + NADPH + H+ (R04970, EC 1.3.1.10). Catalysed by enoyl-[acyl-carrier protein] reductase I: Murru_3458.

## Fatty acid biosynthesis, initiation (module M00082, partly present)
1. Acetyl-CoA <=> Malonyl-CoA. ATP + Acetyl-CoA + HCO3- <=> ADP + Orthophosphate + Malonyl-CoA (R00742, EC 6.4.1.2). Catalysed by acetyl-CoA carboxylase, biotin carboxylase subunit: Murru_1268; acetyl-CoA carboxylase biotin carboxyl carrier protein: Murru_1267.
2. Malonyl-CoA => Malonyl-[acyl-carrier protein]. Malonyl-CoA + Acyl-carrier protein <=> CoA + Malonyl-[acyl-carrier protein] (R01626, EC 2.3.1.39). Catalysed by [acyl-carrier-protein] S-malonyltransferase: Murru_1896.
3. From the substrate of step 1: Acetyl-CoA => Acetyl-[acyl-carrier protein]. Reaction R01624. No gene is listed for this step.
4. Acetyl-[acyl-carrier protein] + Malonyl-[acyl-carrier protein] => Acetoacetyl-[acp]. Reaction R04355 (Murru_1207), as in step 1 of module M00083.
- Alternative to steps 3-4: Acetyl-CoA + Malonyl-[acyl-carrier protein] => Acetoacetyl-[acp]. Acetyl-CoA + Malonyl-[acyl-carrier protein] <=> Acetoacetyl-[acp] + CoA + CO2 (R10707, EC 2.3.1.180). Catalysed by 3-oxoacyl-[acyl-carrier-protein] synthase III: Murru_0719, Murru_1266, Murru_2195.

## Further reactions
- Hexadecanoic acid => Palmitoyl-CoA. ATP + Hexadecanoic acid + CoA <=> AMP + Palmitoyl-CoA + Diphosphate (R01280, EC 6.2.1.3). Catalysed by long-chain-fatty-acid---CoA ligase: Murru_0096.
- Acyl-[acyl-carrier protein] + Malonyl-[acyl-carrier protein] => 3-Oxoacyl-[acyl-carrier protein]. Acyl-[acyl-carrier protein] + Malonyl-[acyl-carrier protein] <=> 3-Oxoacyl-[acyl-carrier protein] + CO2 + Acyl-carrier protein (R02768, EC 2.3.1.179). Catalysed by 3-oxoacyl-[acyl-carrier-protein] synthase II: Murru_1207.
- 3-Oxoacyl-[acyl-carrier protein] <=> (3R)-3-Hydroxyacyl-[acyl-carrier protein]. (3R)-3-Hydroxyacyl-[acyl-carrier protein] + NADP+ <=> 3-Oxoacyl-[acyl-carrier protein] + NADPH + H+ (R02767, EC 1.1.1.100). Catalysed by 3-oxoacyl-[acyl-carrier protein] reductase: Murru_0702, Murru_1565, Murru_2949, Murru_3109.
- (3R)-3-Hydroxyacyl-[acyl-carrier protein] <=> trans-2,3-Dehydroacyl-[acyl-carrier protein]. (3R)-3-Hydroxyacyl-[acyl-carrier protein] <=> trans-2,3-Dehydroacyl-[acyl-carrier protein] + H2O (R10208, EC 4.2.1.59). Catalysed by UDP-3-O-[3-hydroxymyristoyl] N-acetylglucosamine deacetylase / 3-hydroxyacyl-[acyl-carrier-protein] dehydratase: Murru_3104.
- trans-2,3-Dehydroacyl-[acyl-carrier protein] <=> Acyl-[acyl-carrier protein]. Acyl-[acyl-carrier protein] + NAD+ <=> trans-2,3-Dehydroacyl-[acyl-carrier protein] + NADH + H+ (R01403, EC 1.3.1.9). Catalysed by enoyl-[acyl-carrier protein] reductase I: Murru_3458; enoyl-[acyl-carrier protein] reductase II: Murru_2364.
- trans-2,3-Dehydroacyl-[acyl-carrier protein] <=> Acyl-[acyl-carrier protein]. Acyl-[acyl-carrier protein] + NADP+ <=> trans-2,3-Dehydroacyl-[acyl-carrier protein] + NADPH + H+ (R01404, EC 1.3.1.10). Catalysed by enoyl-[acyl-carrier protein] reductase I: Murru_3458.
- Hexadecanoyl-[acp] + Malonyl-[acyl-carrier protein] => 3-Oxostearoyl-[acp]. Hexadecanoyl-[acp] + Malonyl-[acyl-carrier protein] <=> 3-Oxostearoyl-[acp] + Acyl-carrier protein + CO2 (R07762, EC 2.3.1.179). Catalysed by 3-oxoacyl-[acyl-carrier-protein] synthase II: Murru_1207.
- 3-Oxostearoyl-[acp] <=> (3R)-3-Hydroxyoctadecanoyl-[acyl-carrier protein]. 3-Oxostearoyl-[acp] + NADPH + H+ <=> (3R)-3-Hydroxyoctadecanoyl-[acyl-carrier protein] + NADP+ (R07763, EC 1.1.1.100). Catalysed by 3-oxoacyl-[acyl-carrier protein] reductase: Murru_0702, Murru_1565, Murru_2949, Murru_3109.
- (2E)-Octadecenoyl-[acp] <=> Octadecanoyl-[acyl-carrier protein]. (2E)-Octadecenoyl-[acp] + NADH + H+ <=> Octadecanoyl-[acyl-carrier protein] + NAD+ (R07765, EC 1.3.1.9). Catalysed by enoyl-[acyl-carrier protein] reductase I: Murru_3458; enoyl-[acyl-carrier protein] reductase II: Murru_2364.
- Octadecanoyl-[acyl-carrier protein] => Oleoyl-[acyl-carrier protein]. Octadecanoyl-[acyl-carrier protein] + 2 Reduced ferredoxin + Oxygen + 2 H+ <=> Oleoyl-[acyl-carrier protein] + 2 Oxidized ferredoxin + 2 H2O (R03370, EC 1.14.19.2). Catalysed by acyl-[acyl-carrier protein] desaturase: Murru_1170.
- Hexadecanoyl-[acp] => Hexadecenoyl-[acyl-carrier protein]. Hexadecanoyl-[acp] + 2 Reduced ferredoxin + Oxygen + 2 H+ <=> Hexadecenoyl-[acyl-carrier protein] + 2 Oxidized ferredoxin + 2 H2O (R08161, EC 1.14.19.2). Catalysed by acyl-[acyl-carrier protein] desaturase: Murru_1170.
- Long-chain fatty acid => Long-chain acyl-CoA. ATP + Long-chain fatty acid + CoA <=> AMP + Diphosphate + Long-chain acyl-CoA (R00390, EC 6.2.1.3). Catalysed by long-chain-fatty-acid---CoA ligase: Murru_0096.

## Other genes on the map
- Murru_2244: Acetyl-coenzyme
- Murru_2039: Acetyl-coenzyme
- Murru_1208: Acyl carrier protein [K02078]

## Modules complete in this genome
- beta-Oxidation, acyl-CoA synthesis (M00086)
- Fatty acid biosynthesis, elongation (M00083)
